Lipid metabolism > lipid trafficking > endoplasmic reticulum-plastid lipid transfer > TGD lipid importer complex > permease component TGD1
Pisum sativum, MapMan bin assignment (PLAZA 5.0)

Identifier: 5.8.2.2.1
Parent bin: Lipid metabolism > lipid trafficking > endoplasmic reticulum-plastid lipid transfer > TGD lipid importer complex

Genes assigned to this bin (1):
- Psat5g221840
